Glyoxylate and dicarboxylate metabolism in unclassified Lachnospiraceae (metagenomic species pangenome msp_0507)
Subsystem of Gut microbiome atlas model msp_0507, a genome-scale metabolic model of unclassified Lachnospiraceae (metagenomic species pangenome msp_0507). It holds 8 reactions.
The model file names no subsystems; reactions are grouped by the subsystem or pathway that their identifiers have in BiGG, VMH, KEGG or MetaCyc, so a group may be only a fragment of its pathway.

reaction | equation | compartment | EC | gene rule | PMID
rxn00006: hydrogen-peroxide:hydrogen-peroxide oxidoreductase | 2 H2O2 -> 2 H2O + O2 | cytosol | 1.11.1.6 | - | -
rxn00328: 4-Hydroxy-2-oxoglutarate glyoxylate-lyase | 4-Hydroxy-2-oxoglutarate -> Pyruvate + Glyoxalate | cytosol | 4.1.3.16, 4.1.1.3, 4.1.2.14 | - | -
rxn00512: Glycolate:NAD+ oxidoreductase | NADH + Glyoxalate + H+ -> NAD + Glycolate | cytosol | 1.1.1.26, 1.1.1.29 | - | -
rxn00333: (S)-2-Hydroxy-acid:oxygen 2-oxidoreductase | O2 + Glycolate -> H2O2 + Glyoxalate | cytosol | 1.1.3.15 | - | -
rxn00980: 2-Phosphoglycolate phosphohydrolase | H2O + 2-Phosphoglycolate -> Phosphate + H+ + Glycolate | cytosol | 3.1.3.18 | - | -
rxn01305: Glycol:NAD+ oxidoreductase | NAD + 1,2-Ethanediol <-> NADH + H+ + Glycolaldehyde | cytosol | 1.1.1.77 | - | -
rxn00979: glycolaldehyde:NAD+ oxidoreductase | H2O + NAD + Glycolaldehyde -> NADH + 2 H+ + Glycolate | cytosol | 1.2.1.21 | - | -
rxn12822: L-Glutamate:ferredoxin oxidoreductase (transaminating) | 2-Oxoglutarate + L-Glutamine + 2 H+ + 2 Reducedferredoxin -> 2 L-Glutamate + 2 Oxidizedferredoxin | cytosol | 1.4.7.1 | - | -